Clusters of the STRING functional association network
Organism: Wallemia ichthyophaga EXF-994
Each line gives the genes, then the name.

J056_002513, J056_004493, J056_003071, J056_003104, J056_000037 -> Proline metabolic process
J056_001887, J056_001324, J056_000604, J056_000578, J056_004489, J056_004065, J056_001372, J056_004763, J056_003089, J056_001986, J056_002016, J056_002061, J056_002071, J056_000027, J056_000104, J056_000137, J056_002184, J056_000011, J056_000156 -> Valine, leucine and isoleucine biosynthesis, and Lysine biosynthesis
J056_001887, J056_001324, J056_000578, J056_004065, J056_004763, J056_001986, J056_002061, J056_000027, J056_000104, J056_000137, J056_000156 -> Valine, leucine and isoleucine biosynthesis
J056_001324, J056_000578, J056_004763, J056_001986, J056_000137 -> C5-Branched dibasic acid metabolism, and Isoleucine biosynthesis
J056_004489, J056_003089, J056_002016, J056_002071, J056_002184, J056_000011 -> Lysine biosynthetic process
J056_001516, J056_001206, J056_001099, J056_000746, J056_002735, J056_004424, J056_004556, J056_004185, J056_004270, J056_003840, J056_000987, J056_004407, J056_003024, J056_003154, J056_002182, J056_002231, J056_000145 -> Mixed, incl. Glycine metabolic process, and FAD dependent oxidoreductase
J056_001516, J056_001099, J056_002735, J056_004424, J056_004556, J056_004185, J056_004270, J056_000987, J056_004407, J056_003024, J056_003154, J056_000145 -> Glycine metabolic process, and Methylenetetrahydrofolate reductase
J056_001516, J056_001099, J056_004424, J056_004185, J056_004270, J056_000145 -> Glycine catabolic process, and Methylenetetrahydrofolate reductase
J056_002508, J056_001811, J056_001836, J056_001632, J056_001500, J056_001369, J056_001454, J056_001232, J056_001262, J056_000882, J056_000670, J056_000475, J056_000572, J056_004809, J056_004802, J056_004110, J056_002521, J056_004335, J056_001951, J056_004365, J056_003821, J056_001527, J056_003579, J056_003764, J056_003784, J056_001195, J056_003756, J056_001290, J056_001057, J056_003366, J056_003519, J056_003427, J056_004462, J056_004212, J056_003091, J056_003110, J056_003912, J056_002961, J056_002904, J056_002032, J056_002133, J056_000378, ADK1, J056_003453, J056_002199 -> Metabolism of nucleotides, and Purine nucleoside biosynthetic process
J056_002508, J056_001836, J056_001632, J056_001500, J056_001232, J056_001262, J056_000882, J056_000670, J056_000475, J056_000572, J056_004110, J056_002521, J056_004335, J056_001951, J056_004365, J056_003821, J056_001527, J056_003579, J056_003764, J056_003784, J056_003756, J056_001057, J056_003427, J056_004462, J056_004212, J056_003091, J056_003912, J056_002961, J056_002904, J056_002133, J056_000378, ADK1, J056_003453, J056_002199 -> Nucleoside monophosphate metabolic process, and Ribonucleoside-diphosphate reductase complex
J056_002508, J056_001500, J056_001232, J056_004335, J056_001951, J056_004365, J056_003821, J056_001527, J056_003579, J056_003764, J056_003756, J056_001057, J056_003427, J056_004462, J056_004212, J056_003912, J056_002961, J056_000378, ADK1, J056_003453, J056_002199 -> Interconversion of nucleotide di- and triphosphates, and UMP metabolic process
J056_001500, J056_001232, J056_004335, J056_001527, J056_003579, J056_003764, J056_003756, J056_001057, J056_003427, J056_004212, J056_003912, J056_002961, J056_000378, ADK1, J056_003453, J056_002199 -> Interconversion of nucleotide di- and triphosphates, and GMP biosynthesis
J056_001500, J056_004335, J056_001527, J056_003579, J056_003764, J056_003427, J056_004212, J056_003912, J056_002961, ADK1, J056_003453 -> Interconversion of nucleotide di- and triphosphates, and GMP biosynthesis
J056_001527, J056_003764, J056_003427, J056_004212, ADK1, J056_003453 -> Nucleoside monophosphate phosphorylation, and Ribonucleoside-diphosphate reductase complex
J056_001500, J056_004335, J056_003579, J056_003912, J056_002961 -> GMP biosynthesis, and UDP metabolic process
J056_001232, J056_003756, J056_001057, J056_000378, J056_002199 -> Deoxyribose phosphate biosynthetic process
J056_002508, J056_001951, J056_004365, J056_003821, J056_004462 -> UMP salvage, and Pyrimidine biosynthesis
J056_001836, J056_001632, J056_001262, J056_000670, J056_000475, J056_000572, J056_002521, J056_003784, J056_003091, J056_002904, J056_002133 -> De novo IMP biosynthetic process, and De novo AMP biosynthetic process
J056_001632, J056_000670, J056_000475, J056_003784, J056_002133 -> De novo IMP biosynthetic process
J056_001811, J056_001369, J056_001454, J056_004809, J056_004802, J056_001195, J056_001290, J056_003366, J056_003519, J056_003110 -> Nucleoside metabolic process, and Purine catabolism
J056_001811, J056_001369, J056_004809, J056_003519, J056_003110 -> Purine salvage
J056_002512, J056_002523, J056_001885, J056_001181, J056_001098, J056_000978, J056_000776, J056_004396, J056_004558, J056_004568, J056_001670, J056_003675, J056_000644, J056_003504, J056_002883, J056_003167, J056_001996, J056_002062, J056_001988, J056_002291, J056_003123 -> O2/CO2 exchange in erythrocytes, and De novo pyrimidine nucleobase biosynthetic process
J056_002512, J056_002523, J056_001885, J056_001181, J056_001098, J056_000978, J056_000776, J056_004568, J056_001670, J056_003675, J056_000644, J056_002883, J056_003167, J056_001996, J056_002291, J056_003123 -> O2/CO2 exchange in erythrocytes, and De novo pyrimidine nucleobase biosynthetic process
J056_002512, J056_002523, J056_001885, J056_001181, J056_001098, J056_000978, J056_004568, J056_003675, J056_002883, J056_001996 -> De novo pyrimidine nucleobase biosynthetic process, and cytochrome-b5 reductase activity, acting on NAD(P)H
J056_002512, J056_001885, J056_001098, J056_004568, J056_002883 -> Dihydroorotase activity, and Lipase, GDXG, putative serine active site
J056_004396, J056_004558, J056_003504, J056_002062, J056_001988 -> Purine metabolism, and Allantoin metabolic process
J056_003202, J056_001485, J056_001491, J056_001501, J056_001366, J056_000443, J056_000573, J056_000600, J056_004604, J056_004156, J056_004325, J056_004344, J056_003825, J056_003823, J056_003966, J056_003544, J056_001592, J056_003735, J056_003785, J056_000839, J056_003387, J056_003527, J056_004773, J056_004157, J056_002971, J056_003627, J056_002305, J056_000186, J056_000202, J056_000284, J056_003333, J056_000239 -> Mixed, incl. Nicotinate and nicotinamide metabolism, and Folate biosynthesis
J056_003202, J056_001491, J056_001366, J056_000573, J056_004604, J056_004156, J056_004344, J056_003823, J056_003735, J056_003527, J056_004773, J056_004157, J056_002971, J056_003627, J056_000202, J056_000284, J056_003333, J056_000239 -> Mixed, incl. Folate biosynthesis, and Riboflavin metabolic process
J056_001491, J056_001366, J056_004604, J056_004156, J056_004344, J056_003823, J056_003527, J056_004157, J056_003627, J056_000202, J056_003333, J056_000239 -> Folate biosynthesis, and Riboflavin metabolic process
J056_004344, J056_003527, J056_004157, J056_003627, J056_003333 -> Riboflavin metabolic process
J056_001491, J056_001366, J056_004156, J056_003823, J056_000202 -> Folate biosynthesis
J056_003202, J056_000573, J056_003735, J056_004773, J056_002971, J056_000284 -> Coenzyme A biosynthetic process, and Pantothenate metabolic process
J056_003208, J056_003173, J056_003184, J056_002728, J056_002679, J056_002764, J056_002562, J056_002646, J056_002509, J056_002470, J056_002377, J056_001731, J056_001947, J056_001623, J056_001673, J056_001716, J056_001553, J056_001590, J056_001360, J056_001279, J056_000715, J056_000708, J056_000524, J056_000480, J056_000564, J056_004692, J056_004769, J056_004854, J056_004169, J056_004233, J056_004181, J056_004305, J056_003908, J056_003948, J056_003723, J056_003691, J056_003808, J056_001082, J056_001132, J056_000879, J056_003341, J056_003444, J056_003454, J056_003342, J056_000586, J056_003407, J056_004798, J056_003061, J056_002987, J056_003057, J056_003917, J056_003972, J056_002027, J056_003612, NAT10, J056_000305 -> Small-subunit processome, and Ribosomal small subunit biogenesis
J056_001485, J056_000600, J056_004325, J056_003825, J056_003966, J056_003544, J056_001592, J056_003785, J056_000839, J056_003387, J056_002305, J056_000186 -> Nicotinate and nicotinamide metabolism
J056_001485, J056_000600, J056_003825, J056_003966, J056_001592, J056_000186 -> Nicotinate and nicotinamide metabolism
J056_003173, J056_003184, J056_002728, J056_002679, J056_002764, J056_002562, J056_002470, J056_002377, J056_001731, J056_001947, J056_001673, J056_001716, J056_001553, J056_001590, J056_001360, J056_001279, J056_000715, J056_000524, J056_000480, J056_000564, J056_004692, J056_004769, J056_004854, J056_004169, J056_004233, J056_003908, J056_003948, J056_003723, J056_003691, J056_003808, J056_001082, J056_001132, J056_000879, J056_003341, J056_003444, J056_000586, J056_003407, J056_004798, J056_002987, J056_003057, J056_003917, J056_003972, J056_002027, J056_003612, NAT10, J056_000305 -> Small-subunit processome, and Endonucleolytic cleavage in 5-ETS of tricistronic rRNA transcript (SSU-rRNA, 5.8S rRNA, LSU-rRNA)
J056_002814, J056_002368, J056_001935, J056_001496, J056_001554, J056_001416, J056_000994, J056_000901, J056_000723, J056_004378, J056_004128, J056_001956, J056_001467, J056_001180, J056_003741, J056_000581, J056_004377, J056_004632, J056_003092, J056_002952, J056_002122, J056_002135, J056_002053, J056_003772, J056_000393, J056_003093 -> Amino sugar and nucleotide sugar metabolism, and Glycosyl transferase, family 1
J056_002814, J056_001935, J056_001554, J056_001416, J056_000723, J056_004378, J056_004128, J056_001956, J056_001467, J056_003741, J056_000581, J056_004377, J056_004632, J056_003092, J056_002952, J056_002135, J056_003772, J056_000393, J056_003093 -> Nucleotide-sugar metabolic process, and Galactose catabolism
J056_002814, J056_001935, J056_001554, J056_001416, J056_000723, J056_004378, J056_004128, J056_001956, J056_001467, J056_000581, J056_004377, J056_004632, J056_002952, J056_000393 -> Nucleotide-sugar metabolic process, and Galactose catabolism
J056_001554, J056_001416, J056_000723, J056_001956, J056_004632 -> Alpha-D-phosphohexomutase, conserved site, and UDPGP family
